Organism: Equus caballus

Ligands in cell-cell communication lists:
1. LAMA5: listed by ConnectomeDB2025; inferred from the human pair; PMID 11133776, 12244066

Receptor: BCAM